Spermidine biosynthesis in Thauera linaloolentis 47Lol = DSM 12138

Class: Amine and polyamine biosynthesis. Proteins placed by automatic annotation (unreviewed entries).

Sub-pathway: spermidine from putrescine
Step 1 of 1: spermidine synthase (EC 2.5.1.16). Genes: speE (C666_15245, N6YTI8)
  S-adenosyl 3-(methylsulfanyl)propylamine + putrescine = S-methyl-5'-thioadenosine + spermidine + H(+) [RHEA:12721]
